Organism: Nocardiopsis flavescens. Proteins placed by automatic annotation (unreviewed entries).

Member: maltokinase (EC 2.7.1.175). Genes: SAMN05421803_107140 (A0A1M6KE25)
  D-maltose + ATP = alpha-maltose 1-phosphate + ADP + H(+) [RHEA:31915]
Other members. Genes: glgB (SAMN05421803_107141, A0A1M6KE54)

Pathway: glycogen biosynthesis (glycan biosynthesis) in Nocardiopsis flavescens.
